# Protein biosynthesis > organelle machinery > plastidial ribosome > plastidial ribosome-associated proteins > ribosome biogenesis factor (CRASS)

Organism: Solanum tuberosum
Source: MapMan bin assignment (PLAZA 5.0)

Genes assigned to this bin (1):
- LOC102581674 (uncharacterized LOC102581674)

Identifier: 17.7.2.3.3
Parent bin: Protein biosynthesis > organelle machinery > plastidial ribosome > plastidial ribosome-associated proteins
